# Protein translocation > chloroplast > thylakoid membrane SRP insertion system > SRP43-SRP54 transit complex

Organism: Dioscorea dumetorum
Source: MapMan bin assignment (PLAZA 5.0)

Protein translocation > chloroplast > thylakoid membrane SRP insertion system > SRP43-SRP54 transit complex > component cpSRP43 (2):
- DDU882G0001
- DDU407G0459

Protein translocation > chloroplast > thylakoid membrane SRP insertion system > SRP43-SRP54 transit complex > component cpSRP54 (2):
- DDU165G0027
- DDU556G0821

Identifier: 23.1.7.3
Parent bin: Protein translocation > chloroplast > thylakoid membrane SRP insertion system
Child terms with annotated genes: Protein translocation > chloroplast > thylakoid membrane SRP insertion system > SRP43-SRP54 transit complex > component cpSRP43 (2); Protein translocation > chloroplast > thylakoid membrane SRP insertion system > SRP43-SRP54 transit complex > component cpSRP54 (2)
